Solute transport > carrier-mediated transport > BART superfamily
Saccharum spontaneum, MapMan bin assignment (PLAZA 5.0)

Identifier: 24.2.5
Parent bin: Solute transport > carrier-mediated transport
Child terms with annotated genes: Solute transport > carrier-mediated transport > BART superfamily > BASS family (20); Solute transport > carrier-mediated transport > BART superfamily > AEC family (48)

Solute transport > carrier-mediated transport > BART superfamily > BASS family (20):
- Sspon.04G0010930-1A
- Sspon.07G0019300-1A
- Sspon.07G0001810-3C
- Sspon.07G0001810-2B
- Sspon.07G0019300-3D
- Sspon.02G0009900-2B
- Sspon.03G0032070-1T
- Sspon.02G0009900-3C
- Sspon.03G0032070-2D
- Sspon.01G0021820-3C
- Sspon.07G0001810-1A
- Sspon.01G0021820-1A
- Sspon.04G0010930-2B
- Sspon.02G0009900-4D
- Sspon.01G0021820-2B
- Sspon.03G0032070-1B
- Sspon.07G0019300-2B
- Sspon.07G0001810-4D
- Sspon.01G0055500-1C
- Sspon.02G0009900-1A

Solute transport > carrier-mediated transport > BART superfamily > AEC family (48):
Sspon.04G0003600-1A, Sspon.02G0011550-3C, Sspon.03G0040440-1C, Sspon.08G0019170-3D, Sspon.03G0003950-1P, Sspon.04G0003600-2B, Sspon.03G0030270-1B, Sspon.02G0010870-1A, Sspon.03G0003950-2C, Sspon.03G0000510-2B, Sspon.02G0010870-1P, Sspon.02G0008260-1A, Sspon.03G0000510-1A, Sspon.08G0014070-3D, Sspon.02G0011550-2B, Sspon.01G0050600-1C, Sspon.05G0020310-4D, Sspon.08G0019170-1B, Sspon.04G0031360-2D, Sspon.06G0020000-1B, Sspon.02G0011550-1A, Sspon.08G0014070-2B, Sspon.04G0003600-1P, Sspon.03G0010360-2B, Sspon.05G0020310-1A,
Sspon.02G0011610-3C, Sspon.02G0008260-2B, Sspon.04G0003600-4D, Sspon.01G0022590-3D, Sspon.03G0010360-1A, Sspon.04G0003600-2P, Sspon.04G0031360-1C, Sspon.04G0003600-3C, Sspon.02G0011610-1A, Sspon.02G0010870-3C, Sspon.01G0001780-4D, Sspon.05G0020310-2B, Sspon.02G0011610-2B, Sspon.08G0019170-2C, Sspon.03G0030270-3D, Sspon.03G0030270-2C, Sspon.05G0020310-3C, Sspon.02G0010870-2B, Sspon.02G0010870-4D, Sspon.02G0011580-2B, Sspon.06G0020000-2D, Sspon.08G0014070-1A, Sspon.03G0010360-3C
